One subsystem of EMBL GEMs Mucilaginibacter polytrichastri RG4 7, a genome-scale metabolic model of Mucilaginibacter polytrichastri RG4 7: 3 reactions and 2 genes.
The model file names no subsystems; reactions are grouped by the subsystem or pathway that their identifiers have in BiGG, VMH, KEGG or MetaCyc, so a group may be only a fragment of its pathway.

1. Glycine C acetyltransferase  irreversible, EC 2.3.1.37
   L-2-Amino-3-oxobutanoate + Coenzyme A → Acetyl-CoA + Glycine  (cytosol)
   Genes: WP_074490907.1

2. L-allo-Threonine Aldolase, EC 4.1.2.5
   L-Allo-threonine → Acetaldehyde + Glycine  (cytosol)
   Genes: WP_074492603.1

3. Threonine aldolase, EC 4.1.2.5
   L-Threonine → Acetaldehyde + Glycine  (cytosol)
   Genes: WP_074492603.1

Subsystem: Glycine, serine, alanine, and threonine metabolism